D-galactose 6-phosphate degradation in Streptococcus gwangjuensis

Class: Carbohydrate metabolism. Proteins placed by automatic annotation (unreviewed entries).

Sub-pathway: D-tagatose 6-phosphate from D-galactose 6-phosphate
Step 1 of 1: galactose-6-phosphate isomerase (EC 5.3.1.26). Genes: lacB (D7D53_04690, A0A387AXJ2), lacA (D7D53_04695, A0A387B0A9)
  aldehydo-D-galactose 6-phosphate = keto-D-tagatose 6-phosphate [RHEA:13033]
